phaeogem Schizocladia ischiensis: fatty acid beta-oxidation II (peroxisome)
Organism: Schizocladia ischiensis
5 reactions and 27 genes.

1. 2,3,4-saturated fatty acyl-CoA synthetase
   a 2,3,4-saturated fatty acid + CoA + ATP -> a 2,3,4-saturated fatty acyl CoA + diphosphate + AMP  (cytosol)
   Genes: (S_ischiensis_contig23_6979_1) or (S_ischiensis_contig5_14100_1) or (S_ischiensis_contig5_14496_1) or (S_ischiensis_contig5_14099_1) or (S_ischiensis_contig23_7030_1) or (S_ischiensis_contig28_8446_1)

2. acyl-CoA oxidase (octadecanoyl-CoA), peroxisomal
   a 2,3,4-saturated fatty acyl CoA + dioxygen -> a (2E)-2-enoyl-CoA + hydrogen peroxide  (cytosol)
   Genes: (S_ischiensis_contig3_9068_1) or (S_ischiensis_contig23_7149_1) or (S_ischiensis_contig23_7150_1) or (S_ischiensis_contig7_18340_1)

3. enoyl-CoA hydratase
   a (2E)-2-enoyl-CoA + H2O -> a 2,3,4-saturated (3S)-3-hydroxyacyl-CoA  (cytosol)
   Genes: (S_ischiensis_contig7_18396_1) or (S_ischiensis_contig19_4966_1) or (S_ischiensis_contig22_6702_1) or (S_ischiensis_contig14_3169_1) or (S_ischiensis_contig16_4060_1) or (S_ischiensis_contig69_17865_1) or (S_ischiensis_contig15_3821_1) or (S_ischiensis_contig32_10150_1)

4. 3-hydroxyacyl-CoA dehydrogenase
   a 2,3,4-saturated (3S)-3-hydroxyacyl-CoA + NAD+ -> a 2,3,4-saturated 3-oxoacyl-CoA + NADH + H+  (cytosol)
   Genes: (S_ischiensis_contig14_3169_1) or (S_ischiensis_contig4_12035_1) or (S_ischiensis_contig19_4966_1) or (S_ischiensis_contig37_11347_1) or (S_ischiensis_contig39_11715_1) or (S_ischiensis_contig16_4060_1) or (S_ischiensis_contig15_3821_1) or (S_ischiensis_contig13_3012_1) or (S_ischiensis_contig15_3853_1) or (S_ischiensis_contig29_8847_1)

5. 2-methylacetoacetyl-CoA thiolase [misleading]
   a 2,3,4-saturated 3-oxoacyl-CoA + CoA -> a 2,3,4-saturated fatty acyl CoA + acetyl-CoA  (cytosol)
   Genes: (S_ischiensis_contig14_3169_1) or (S_ischiensis_contig19_4966_1) or (S_ischiensis_contig23_7149_1) or (S_ischiensis_contig54_15215_1) or (S_ischiensis_contig20_6170_1) or (S_ischiensis_contig3_9077_1)

Genes: S_ischiensis_contig23_6979_1, S_ischiensis_contig5_14100_1, S_ischiensis_contig5_14496_1, S_ischiensis_contig5_14099_1, S_ischiensis_contig23_7030_1, S_ischiensis_contig28_8446_1, S_ischiensis_contig7_18396_1, S_ischiensis_contig19_4966_1, S_ischiensis_contig22_6702_1, S_ischiensis_contig14_3169_1, S_ischiensis_contig16_4060_1, S_ischiensis_contig69_17865_1, S_ischiensis_contig15_3821_1, S_ischiensis_contig32_10150_1, S_ischiensis_contig23_7149_1, S_ischiensis_contig54_15215_1, S_ischiensis_contig20_6170_1, S_ischiensis_contig3_9077_1, S_ischiensis_contig4_12035_1, S_ischiensis_contig37_11347_1, S_ischiensis_contig39_11715_1, S_ischiensis_contig13_3012_1, S_ischiensis_contig15_3853_1, S_ischiensis_contig29_8847_1, S_ischiensis_contig3_9068_1, S_ischiensis_contig23_7150_1, S_ischiensis_contig7_18340_1